A KEGG organism pathway
Organism: Pseudomonas silesiensis (Prokaryotes > Bacteria > other Gammaproteobacteria > Pseudomonas)
Projected from a reference pathway through KEGG orthologs, so not all of it need apply to this organism.

Reaction sequence 1:
1) Catechol => cis,cis-Muconate. Catechol + Oxygen <=> cis,cis-Muconate (R00817, EC 1.13.11.1). Catalysed by catechol 1,2-dioxygenase: PMA3_10960.
2) cis,cis-Muconate <=> (S)-5-Oxo-2,5-dihydrofuran-2-acetate (R06989, EC 5.5.1.1). Catalysed by muconate cycloisomerase: PMA3_10950.
3) (S)-5-Oxo-2,5-dihydrofuran-2-acetate <=> 2-Oxo-2,3-dihydrofuran-5-acetate (R06990, EC 5.3.3.4). Catalysed by muconolactone D-isomerase: PMA3_10955.
4) 2-Oxo-2,3-dihydrofuran-5-acetate => 3-Oxoadipate. 2-Oxo-2,3-dihydrofuran-5-acetate + H2O <=> 3-Oxoadipate (R02991, EC 3.1.1.24). Catalysed by 3-oxoadipate enol-lactonase: PMA3_05420, PMA3_22130.

Reaction sequence 2 (genes listed for only part of it):
1) Cyclohexane-1-carboxylate => Cyclohexane-1-carbonyl-CoA. Cyclohexane-1-carboxylate + CoA + ATP <=> Cyclohexane-1-carbonyl-CoA + AMP + Diphosphate (R05620, EC 6.2.1.-). Catalysed by cyclohexanecarboxylate-CoA ligase: PMA3_18685.
2) Cyclohexane-1-carbonyl-CoA => Cyclohex-1-ene-1-carbonyl-CoA. Cyclohexane-1-carbonyl-CoA + Acceptor <=> Cyclohex-1-ene-1-carbonyl-CoA + Reduced acceptor (R05619, EC 1.3.-.-). Catalysed by cyclohexanecarboxyl-CoA dehydrogenase: PMA3_18700.
3) Cyclohex-1-ene-1-carbonyl-CoA => 2-Hydroxycyclohexane-1-carbonyl-CoA. Reaction R05600. No gene is listed for this step.
4) 2-Hydroxycyclohexane-1-carbonyl-CoA => 2-Oxocyclohexane-1-carbonyl-CoA. 2-Hydroxycyclohexane-1-carbonyl-CoA + NAD+ <=> 2-Oxocyclohexane-1-carbonyl-CoA + NADH + H+ (R05582, EC 1.1.1.-). Catalysed by 2-hydroxycyclohexanecarboxyl-CoA dehydrogenase: PMA3_18690.
5) 2-Oxocyclohexane-1-carbonyl-CoA => Pimeloyl-CoA. 2-Oxocyclohexane-1-carbonyl-CoA + H2O <=> Pimeloyl-CoA (R05592, EC 3.1.2.-). Catalysed by 2-ketocyclohexanecarboxyl-CoA hydrolase: PMA3_18695.

Further reactions:
* Cyclohexane-1-carboxylate => trans-4-Hydroxycyclohexanecarboxylate. Cyclohexane-1-carboxylate + 2 Reduced ferredoxin + Oxygen + 2 H+ <=> trans-4-Hydroxycyclohexanecarboxylate + 2 Oxidized ferredoxin + H2O (R13327, EC 1.14.15.40). Catalysed by ferredoxin, 2Fe-2S: PMA3_24225.
* 2-Hydroxy-2,4-pentadienoate => 4-Hydroxy-2-oxopentanoate. 2-Hydroxy-2,4-pentadienoate + H2O <=> 4-Hydroxy-2-oxopentanoate (R02601, EC 4.2.1.80). Catalysed by 2-oxopent-4-enoate/cis-2-oxohex-4-enoate hydratase: PMA3_11735, PMA3_18070.
* 4-Hydroxy-2-oxopentanoate => Acetaldehyde + Pyruvate. Acetaldehyde + Pyruvate <=> 4-Hydroxy-2-oxopentanoate (R00750, EC 4.1.3.39). Catalysed by 4-hydroxy 2-oxovalerate aldolase: PMA3_18060; 4-hydroxy-2-oxovalerate/4-hydroxy-2-oxohexanoate aldolase: PMA3_11725.
* Acetaldehyde <=> Acetyl-CoA. Acetaldehyde + CoA + NAD+ <=> Acetyl-CoA + NADH + H+ (R00228, EC 1.2.1.10). Catalysed by acetaldehyde dehydrogenase: PMA3_18065; acetaldehyde/propanal dehydrogenase: PMA3_11730.
* 2-Hydroxymuconate <=> gamma-Oxalocrotonate (R03966, EC 5.3.2.6). Catalysed by 4-oxalocrotonate tautomerase: PMA3_00965.
* 3-Oxoadipyl-CoA => Succinyl-CoA + Acetyl-CoA. Succinyl-CoA + Acetyl-CoA <=> CoA + 3-Oxoadipyl-CoA (R00829, EC 2.3.1.16, 2.3.1.174). Catalysed by acetyl-CoA acyltransferase: PMA3_06875, fadA (PMA3_08600), PMA3_11840, PMA3_11860; 3-oxoadipyl-CoA thiolase: PMA3_05395.
* 3,4-Dihydroxybenzoate => 3-Carboxy-cis,cis-muconate. 3,4-Dihydroxybenzoate + Oxygen <=> 3-Carboxy-cis,cis-muconate (R01631, EC 1.13.11.3). Catalysed by protocatechuate 3,4-dioxygenase, alpha subunit: PMA3_05405, PMA3_09855; protocatechuate 3,4-dioxygenase, beta subunit: PMA3_05400, PMA3_09860.
* 3-Carboxy-cis,cis-muconate => 2-Carboxy-2,5-dihydro-5-oxofuran-2-acetate. 2-Carboxy-2,5-dihydro-5-oxofuran-2-acetate <=> 3-Carboxy-cis,cis-muconate (R03307, EC 5.5.1.2). Catalysed by 3-carboxy-cis,cis-muconate cycloisomerase: PMA3_05415, PMA3_10115.
* 2-Carboxy-2,5-dihydro-5-oxofuran-2-acetate <=> 2-Oxo-2,3-dihydrofuran-5-acetate. 2-Carboxy-2,5-dihydro-5-oxofuran-2-acetate <=> 2-Oxo-2,3-dihydrofuran-5-acetate + CO2 (R03470, EC 4.1.1.44). Catalysed by 4-carboxymuconolactone decarboxylase: PMA3_05425, PMA3_11240, PMA3_25215.
* Parapyruvate => Pyruvate. Parapyruvate <=> 2 Pyruvate (R00008, EC 4.1.3.17). Catalysed by 4-hydroxy-4-methyl-2-oxoglutarate aldolase: PMA3_18985, PMA3_26120.
* 4-Hydroxybenzoate <=> 3,4-Dihydroxybenzoate. 4-Hydroxybenzoate + Oxygen + NADPH + H+ <=> 3,4-Dihydroxybenzoate + NADP+ + H2O (R01298, EC 1.14.13.2). Catalysed by p-hydroxybenzoate 3-monooxygenase: PMA3_18500.
* 4-Hydroxybenzoyl-CoA => 4-Hydroxybenzoate. 4-Hydroxybenzoyl-CoA + H2O <=> 4-Hydroxybenzoate + CoA (R01301, EC 3.1.2.23). Catalysed by 4-hydroxybenzoyl-CoA thioesterase: PMA3_23235.
* Pimeloyl-CoA => 6-Carboxyhex-2-enoyl-CoA. Pimeloyl-CoA + NAD+ <=> 6-Carboxyhex-2-enoyl-CoA + NADH + H+ (R05311, EC 1.3.1.62). Catalysed by pimeloyl-CoA dehydrogenase large subunit: PMA3_18670; pimeloyl-CoA dehydrogenase small subunit: PMA3_18665.
* 3-Hydroxypimeloyl-CoA => 3-Oxopimeloyl-CoA. 3-Hydroxypimeloyl-CoA + NAD+ <=> 3-Oxopimeloyl-CoA + NADH + H+ (R05305, EC 1.1.1.35). Catalysed by 3-hydroxyacyl-CoA dehydrogenase / enoyl-CoA hydratase / 3-hydroxybutyryl-CoA epimerase: PMA3_20690; 3-hydroxyacyl-CoA dehydrogenase / enoyl-CoA hydratase / 3-hydroxybutyryl-CoA epimerase / enoyl-CoA isomerase: fadB (PMA3_08595).
* 3-Oxopimeloyl-CoA => Glutaryl-CoA. 3-Oxopimeloyl-CoA + CoA <=> Glutaryl-CoA + Acetyl-CoA (R05586, EC 2.3.1.16). Catalysed by acetyl-CoA acyltransferase: PMA3_06875, fadA, PMA3_11840, PMA3_11860.
* Glutaryl-CoA => Crotonoyl-CoA. Glutaryl-CoA + Electron-transferring flavoprotein <=> Crotonoyl-CoA + Reduced electron-transferring flavoprotein + CO2 (R02488, EC 1.3.8.6). Catalysed by glutaryl-CoA dehydrogenase: PMA3_00275, PMA3_18640.
* Crotonoyl-CoA => (S)-3-Hydroxybutanoyl-CoA. (S)-3-Hydroxybutanoyl-CoA <=> Crotonoyl-CoA + H2O (R03026, EC 4.2.1.17). Catalysed by enoyl-CoA hydratase: PMA3_11605, PMA3_18680; 3-hydroxyacyl-CoA dehydrogenase / enoyl-CoA hydratase / 3-hydroxybutyryl-CoA epimerase: PMA3_20690; 3-hydroxyacyl-CoA dehydrogenase / enoyl-CoA hydratase / 3-hydroxybutyryl-CoA epimerase / enoyl-CoA isomerase: fadB.
* (S)-3-Hydroxybutanoyl-CoA => Acetoacetyl-CoA. (S)-3-Hydroxybutanoyl-CoA + NADP+ <=> Acetoacetyl-CoA + NADPH + H+ (R01976, EC 1.1.1.157). Catalysed by 3-hydroxybutyryl-CoA dehydrogenase: PMA3_17755, PMA3_18650.
* Acetoacetyl-CoA => Acetyl-CoA. 2 Acetyl-CoA <=> CoA + Acetoacetyl-CoA (R00238, EC 2.3.1.16, 2.3.1.9). Catalysed by acetyl-CoA C-acetyltransferase: PMA3_02660, PMA3_11840, PMA3_11860, PMA3_13885, PMA3_14835, PMA3_17210, PMA3_17410, PMA3_20695; acetyl-CoA acyltransferase: PMA3_06875, fadA, PMA3_11840, PMA3_11860.
* 2-Pyrone-4,6-dicarboxylate => (1E)-4-Oxobut-1-ene-1,2,4-tricarboxylate. 2-Pyrone-4,6-dicarboxylate + H2O <=> (1E)-4-Oxobut-1-ene-1,2,4-tricarboxylate (R04277, EC 3.1.1.57). Catalysed by 2-pyrone-4,6-dicarboxylate lactonase: PMA3_19000.
* (1E)-4-Oxobut-1-ene-1,2,4-tricarboxylate => 4-Carboxy-4-hydroxy-2-oxoadipate. 4-Carboxy-4-hydroxy-2-oxoadipate <=> (1E)-4-Oxobut-1-ene-1,2,4-tricarboxylate + H2O (R04478, EC 4.2.1.83). Catalysed by 4-oxalomesaconate hydratase: PMA3_18980.
* 4-Carboxy-4-hydroxy-2-oxoadipate <=> Oxaloacetate + Pyruvate (R00350, EC 4.1.3.17). Catalysed by 4-hydroxy-4-methyl-2-oxoglutarate aldolase: PMA3_18985, PMA3_26120.
* (1E)-4-Oxobut-1-ene-1,2,4-tricarboxylate <=> (1E,3E)-4-Hydroxybuta-1,3-diene-1,2,4-tricarboxylate (R07839, EC 5.3.2.8). Catalysed by 4-oxalomesaconate tautomerase: PMA3_18990.
* Benzoate => (1R,6S)-1,6-Dihydroxycyclohexa-2,4-diene-1-carboxylate. Benzoate + NADH + H+ + Oxygen <=> (1R,6S)-1,6-Dihydroxycyclohexa-2,4-diene-1-carboxylate + NAD+ (R05621, EC 1.14.12.10). Catalysed by benzoate/toluate 1,2-dioxygenase subunit alpha: PMA3_10975; benzoate/toluate 1,2-dioxygenase subunit beta: PMA3_10980; benzoate/toluate 1,2-dioxygenase reductase component: PMA3_10985.
* (1R,6S)-1,6-Dihydroxycyclohexa-2,4-diene-1-carboxylate => Catechol. (1R,6S)-1,6-Dihydroxycyclohexa-2,4-diene-1-carboxylate + NAD+ <=> Catechol + NADH + CO2 + H+ (R00813, EC 1.3.1.25). Catalysed by dihydroxycyclohexadiene carboxylate dehydrogenase: benD (PMA3_10990).
* Benzoate => (1R,6S)-1,6-Dihydroxycyclohexa-2,4-diene-1-carboxylate. Benzoate + NADPH + H+ + Oxygen <=> (1R,6S)-1,6-Dihydroxycyclohexa-2,4-diene-1-carboxylate + NADP+ (R05622, EC 1.14.12.10). Catalysed by benzoate/toluate 1,2-dioxygenase subunit alpha: PMA3_10975; benzoate/toluate 1,2-dioxygenase subunit beta: PMA3_10980; benzoate/toluate 1,2-dioxygenase reductase component: PMA3_10985.

Compounds on the reference map, across all species:
Pyruvate; Acetyl-CoA; Oxaloacetate; Acetaldehyde; Catechol; Succinyl-CoA; Phenol; 4-Hydroxybenzoate; Benzoate; 2,3-Dihydroxybenzoate; 3,4-Dihydroxybenzoate; Acetoacetyl-CoA; Benzoyl-CoA; Glutaryl-CoA; Hydroquinone; 3-Hydroxybenzoate; 2-Hydroxy-2,4-pentadienoate; 2,5-Dihydroxybenzoate; 2-Hydroxymuconate semialdehyde; 3-Oxoadipate; Crotonoyl-CoA; Pimeloyl-CoA; (S)-3-Hydroxybutanoyl-CoA; 3-Carboxy-cis,cis-muconate; 2-Carboxy-2,5-dihydro-5-oxofuran-2-acetate; Benzene; Resorcinol; 2-Maleylacetate; 3-Oxoadipyl-CoA; Glutaconyl-1-CoA; cis,cis-Muconate; 2-Hydroxymuconate; 4-Methoxybenzoate; Benzene-1,2,4-triol; 4-Hydroxybenzoyl-CoA; gamma-Oxalocrotonate; 2-Oxo-2,3-dihydrofuran-5-acetate; 4-Hydroxy-2-oxopentanoate; 2-Pyrone-4,6-dicarboxylate; 3-Hydroxy-cis,cis-muconate; 4-Oxocyclohexanecarboxylate; cis-1,2-Dihydrobenzene-1,2-diol; 4-Carboxy-4-hydroxy-2-oxoadipate; (1E,3E)-4-Hydroxybuta-1,3-diene-1,2,4-tricarboxylate; trans-4-Hydroxycyclohexanecarboxylate; (1E)-4-Oxobut-1-ene-1,2,4-tricarboxylate; 3-Carboxy-2-hydroxymuconate semialdehyde; 4-Carboxy-2-hydroxymuconate semialdehyde; 3-Carboxy-2,5-dihydro-5-oxofuran-2-acetate; 2-Hydroxy-2-hydropyrone-4,6-dicarboxylate; Parapyruvate; 4-Methylene-2-oxoglutarate; (1R,6S)-1,6-Dihydroxycyclohexa-2,4-diene-1-carboxylate; Cyclohexa-1,5-diene-1-carbonyl-CoA; 2-Aminobenzenesulfonate; 3-Sulfocatechol; 3-Hydroxypimeloyl-CoA; 3-Oxopimeloyl-CoA; 6-Carboxyhex-2-enoyl-CoA; 6-Hydroxycyclohex-1-ene-1-carbonyl-CoA; Cyclohexa-2,5-diene-1-carbonyl-CoA; Cyclohexa-1,4-diene-1-carbonyl-CoA; Cyclohex-1-ene-1-carbonyl-CoA; 2-Hydroxycyclohexane-1-carbonyl-CoA; 2-Oxocyclohexane-1-carbonyl-CoA; 6-Oxocyclohex-1-ene-1-carbonyl-CoA; Cyclohexane-1-carboxylate; Cyclohexane-1-carbonyl-CoA; 5-Carboxy-2-pentenoyl-CoA; (S)-5-Oxo-2,5-dihydrofuran-2-acetate; 3,4-Didehydroadipyl-CoA; 3,4-Didehydroadipyl-CoA semialdehyde; 2,3-Epoxy-2,3-dihydrobenzoyl-CoA; 2,6-Dihydroxybenzoate; cis-4-Hydroxycyclohexane-1-carboxylate; 4-Oxocyclohex-2-ene-1-carboxylate; 4-Oxocyclohex-2,5-dienecarboxylate

Name of this pathway: Benzoate degradation - Pseudomonas silesiensis
KEGG pathway psil00362
Class: Metabolism > Xenobiotics biodegradation and metabolism

Modules complete in this genome:
* Benzoate degradation, benzoate => catechol / methylbenzoate => methylcatechol (M00551)
* Catechol ortho-cleavage, catechol => 3-oxoadipate (M00568)

Related pathways:
* Glycolysis / Gluconeogenesis; Citrate cycle (TCA cycle); Tyrosine metabolism; Phenylalanine metabolism; Chlorocyclohexane and chlorobenzene degradation; Aminobenzoate degradation; Folate biosynthesis
